gene09296-v1.0-hybrid targets
Fragaria vesca, PlantRegMap

Method: promoter scan with the factor's binding motif, no further support

Genes with the motif in their promoter (433):
gene21726-v1.0-hybrid, gene09562-v1.0-hybrid, gene02239-v1.0-hybrid, gene11792-v1.0-hybrid, gene27957-v1.0-hybrid, gene18120-v1.0-hybrid, gene05011-v1.0-hybrid, gene07360-v1.0-hybrid, gene05687-v1.0-hybrid, gene23916-v1.0-hybrid, gene13724-v1.0-hybrid, gene22705-v1.0-hybrid, gene21208-v1.0-hybrid, gene22482-v1.0-hybrid, gene17396-v1.0-hybrid, gene34743-v1.0-hybrid, gene27067-v1.0-hybrid, gene17905-v1.0-hybrid, gene30431-v1.0-hybrid, gene10616-v1.0-hybrid, gene04294-v1.0-hybrid, gene28960-v1.0-hybrid, gene02589-v1.0-hybrid, gene25990-v1.0-hybrid, gene14461-v1.0-hybrid,
gene19152-v1.0-hybrid, gene03143-v1.0-hybrid, gene09746-v1.0-hybrid, gene11499-v1.0-hybrid, gene06502-v1.0-hybrid, gene25449-v1.0-hybrid, gene31218-v1.0-hybrid, gene08013-v1.0-hybrid, gene14828-v1.0-hybrid, gene19654-v1.0-hybrid, gene20491-v1.0-hybrid, gene05062-v1.0-hybrid, gene30120-v1.0-hybrid, gene26673-v1.0-hybrid, gene03105-v1.0-hybrid, gene07036-v1.0-hybrid, gene16381-v1.0-hybrid, gene20939-v1.0-hybrid, gene07713-v1.0-hybrid, gene05603-v1.0-hybrid, gene17851-v1.0-hybrid, gene02190-v1.0-hybrid, gene01543-v1.0-hybrid, gene09592-v1.0-hybrid, gene10881-v1.0-hybrid,
gene14203-v1.0-hybrid, gene26194-v1.0-hybrid, gene00144-v1.0-hybrid, gene09609-v1.0-hybrid, gene03442-v1.0-hybrid, gene01005-v1.0-hybrid, gene25905-v1.0-hybrid, gene19070-v1.0-hybrid, gene05473-v1.0-hybrid, gene15506-v1.0-hybrid, gene09747-v1.0-hybrid, gene34145-v1.0-hybrid, gene31557-v1.0-hybrid, gene22743-v1.0-hybrid, gene14116-v1.0-hybrid, gene18995-v1.0-hybrid, gene02684-v1.0-hybrid, gene12442-v1.0-hybrid, gene08367-v1.0-hybrid, gene21030-v1.0-hybrid, gene21075-v1.0-hybrid, gene19294-v1.0-hybrid, gene00320-v1.0-hybrid, gene20565-v1.0-hybrid, gene21879-v1.0-hybrid,
gene19570-v1.0-hybrid, gene25108-v1.0-hybrid, gene01097-v1.0-hybrid, gene25801-v1.0-hybrid, gene24800-v1.0-hybrid, gene30107-v1.0-hybrid, gene35216-v1.0-hybrid, gene15852-v1.0-hybrid, gene03644-v1.0-hybrid, gene08528-v1.0-hybrid, gene08940-v1.0-hybrid, gene10769-v1.0-hybrid, gene24971-v1.0-hybrid, gene24618-v1.0-hybrid, gene11478-v1.0-hybrid, gene03135-v1.0-hybrid, gene32354-v1.0-hybrid, gene03484-v1.0-hybrid, gene13009-v1.0-hybrid, gene17421-v1.0-hybrid, gene13369-v1.0-hybrid, gene09087-v1.0-hybrid, gene28736-v1.0-hybrid, gene32131-v1.0-hybrid, gene34737-v1.0-hybrid,
gene27980-v1.0-hybrid, gene05069-v1.0-hybrid, gene30964-v1.0-hybrid, gene04909-v1.0-hybrid, gene09006-v1.0-hybrid, gene12153-v1.0-hybrid, gene13502-v1.0-hybrid, gene06521-v1.0-hybrid, gene11671-v1.0-hybrid, gene33831-v1.0-hybrid, gene00230-v1.0-hybrid, gene21058-v1.0-hybrid, gene33888-v1.0-hybrid, gene25839-v1.0-hybrid, gene07028-v1.0-hybrid, gene33878-v1.0-hybrid, gene27481-v1.0-hybrid, gene29642-v1.0-hybrid, gene07374-v1.0-hybrid, gene26970-v1.0-hybrid, gene06053-v1.0-hybrid, gene01559-v1.0-hybrid, gene34948-v1.0-hybrid, gene09978-v1.0-hybrid, gene06648-v1.0-hybrid,
gene20879-v1.0-hybrid, gene34795-v1.0-hybrid, gene30736-v1.0-hybrid, gene06163-v1.0-hybrid, gene02424-v1.0-hybrid, gene02389-v1.0-hybrid, gene24301-v1.0-hybrid, gene16363-v1.0-hybrid, gene15465-v1.0-hybrid, gene02777-v1.0-hybrid, gene00799-v1.0-hybrid, gene15968-v1.0-hybrid, gene25719-v1.0-hybrid, gene06725-v1.0-hybrid, gene31928-v1.0-hybrid, gene09893-v1.0-hybrid, gene12249-v1.0-hybrid, gene01690-v1.0-hybrid, gene30010-v1.0-hybrid, gene10182-v1.0-hybrid, gene13552-v1.0-hybrid, gene34631-v1.0-hybrid, gene29319-v1.0-hybrid, gene27853-v1.0-hybrid, gene13391-v1.0-hybrid,
gene21649-v1.0-hybrid, gene19868-v1.0-hybrid, gene12816-v1.0-hybrid, gene12785-v1.0-hybrid, gene13050-v1.0-hybrid, gene10579-v1.0-hybrid, gene13122-v1.0-hybrid, gene30093-v1.0-hybrid, gene01459-v1.0-hybrid, gene28993-v1.0-hybrid, gene28561-v1.0-hybrid, gene18610-v1.0-hybrid, gene34569-v1.0-hybrid, gene17982-v1.0-hybrid, gene00403-v1.0-hybrid, gene09811-v1.0-hybrid, gene27455-v1.0-hybrid, gene04175-v1.0-hybrid, gene28251-v1.0-hybrid, gene31395-v1.0-hybrid, gene26258-v1.0-hybrid, gene29702-v1.0-hybrid, gene26227-v1.0-hybrid, gene29858-v1.0-hybrid, gene31334-v1.0-hybrid,
gene32063-v1.0-hybrid, gene26133-v1.0-hybrid, gene02074-v1.0-hybrid, gene24894-v1.0-hybrid, gene34986-v1.0-hybrid, gene24039-v1.0-hybrid, gene08873-v1.0-hybrid, gene28462-v1.0-hybrid, gene12283-v1.0-hybrid, gene02318-v1.0-hybrid, gene30635-v1.0-hybrid, gene00819-v1.0-hybrid, gene11037-v1.0-hybrid, gene26363-v1.0-hybrid, gene02277-v1.0-hybrid, gene19132-v1.0-hybrid, gene08557-v1.0-hybrid, gene25185-v1.0-hybrid, gene26604-v1.0-hybrid, gene15324-v1.0-hybrid, gene14460-v1.0-hybrid, gene12888-v1.0-hybrid, gene23618-v1.0-hybrid, gene22630-v1.0-hybrid, gene12717-v1.0-hybrid,
gene10578-v1.0-hybrid, gene09888-v1.0-hybrid, gene32093-v1.0-hybrid, gene12817-v1.0-hybrid, gene21947-v1.0-hybrid, gene12834-v1.0-hybrid, gene11498-v1.0-hybrid, gene13127-v1.0-hybrid, gene16870-v1.0-hybrid, gene20651-v1.0-hybrid, gene23282-v1.0-hybrid, gene03111-v1.0-hybrid, gene23252-v1.0-hybrid, gene28758-v1.0-hybrid, gene23928-v1.0-hybrid, gene19071-v1.0-hybrid, gene06331-v1.0-hybrid, gene00374-v1.0-hybrid, gene25661-v1.0-hybrid, gene24522-v1.0-hybrid, gene20199-v1.0-hybrid, gene21532-v1.0-hybrid, gene05454-v1.0-hybrid, gene14084-v1.0-hybrid, gene02368-v1.0-hybrid,
gene11739-v1.0-hybrid, gene19162-v1.0-hybrid, gene05500-v1.0-hybrid, gene29101-v1.0-hybrid, gene21011-v1.0-hybrid, gene31652-v1.0-hybrid, gene04336-v1.0-hybrid, gene14994-v1.0-hybrid, gene11613-v1.0-hybrid, gene34305-v1.0-hybrid, gene21055-v1.0-hybrid, gene17053-v1.0-hybrid, gene17338-v1.0-hybrid, gene30729-v1.0-hybrid, gene32005-v1.0-hybrid, gene20567-v1.0-hybrid, gene04295-v1.0-hybrid, gene23708-v1.0-hybrid, gene30779-v1.0-hybrid, gene34540-v1.0-hybrid, gene21292-v1.0-hybrid, gene16316-v1.0-hybrid, gene27662-v1.0-hybrid, gene07725-v1.0-hybrid, gene11642-v1.0-hybrid,
gene00404-v1.0-hybrid, gene26566-v1.0-hybrid, gene06713-v1.0-hybrid, gene06890-v1.0-hybrid, gene05081-v1.0-hybrid, gene03548-v1.0-hybrid, gene23543-v1.0-hybrid, gene24620-v1.0-hybrid, gene13172-v1.0-hybrid, gene28526-v1.0-hybrid, gene19202-v1.0-hybrid, gene18413-v1.0-hybrid, gene34533-v1.0-hybrid, gene20797-v1.0-hybrid, gene16382-v1.0-hybrid, gene15296-v1.0-hybrid, gene10220-v1.0-hybrid, gene28250-v1.0-hybrid, gene22541-v1.0-hybrid, gene23427-v1.0-hybrid, gene15777-v1.0-hybrid, gene15317-v1.0-hybrid, gene16883-v1.0-hybrid, gene21410-v1.0-hybrid, gene08631-v1.0-hybrid,
gene11930-v1.0-hybrid, gene28158-v1.0-hybrid, gene29701-v1.0-hybrid, gene24381-v1.0-hybrid, gene28560-v1.0-hybrid, gene13128-v1.0-hybrid, gene14982-v1.0-hybrid, gene03349-v1.0-hybrid, gene17753-v1.0-hybrid, gene09173-v1.0-hybrid, gene12376-v1.0-hybrid, gene11965-v1.0-hybrid, gene18487-v1.0-hybrid, gene03369-v1.0-hybrid, gene24125-v1.0-hybrid, gene19871-v1.0-hybrid, gene25579-v1.0-hybrid, gene03210-v1.0-hybrid, gene17895-v1.0-hybrid, gene17831-v1.0-hybrid, gene10117-v1.0-hybrid, gene11987-v1.0-hybrid, gene23122-v1.0-hybrid, gene28574-v1.0-hybrid, gene06063-v1.0-hybrid,
gene11212-v1.0-hybrid, gene06527-v1.0-hybrid, gene09958-v1.0-hybrid, gene26979-v1.0-hybrid, gene03807-v1.0-hybrid, gene27771-v1.0-hybrid, gene14225-v1.0-hybrid, gene23747-v1.0-hybrid, gene22631-v1.0-hybrid, gene17909-v1.0-hybrid, gene08498-v1.0-hybrid, gene28603-v1.0-hybrid, gene19461-v1.0-hybrid, gene07969-v1.0-hybrid, gene10829-v1.0-hybrid, gene32330-v1.0-hybrid, gene17197-v1.0-hybrid, gene29318-v1.0-hybrid, gene29793-v1.0-hybrid, gene31811-v1.0-hybrid, gene18781-v1.0-hybrid, gene26597-v1.0-hybrid, gene25912-v1.0-hybrid, gene21843-v1.0-hybrid, gene20628-v1.0-hybrid,
gene14211-v1.0-hybrid, gene20396-v1.0-hybrid, gene05568-v1.0-hybrid, gene24903-v1.0-hybrid, gene06082-v1.0-hybrid, gene12289-v1.0-hybrid, gene19006-v1.0-hybrid, gene14458-v1.0-hybrid, gene30208-v1.0-hybrid, gene15060-v1.0-hybrid, gene23988-v1.0-hybrid, gene34263-v1.0-hybrid, gene34794-v1.0-hybrid, gene31999-v1.0-hybrid, gene02388-v1.0-hybrid, gene25662-v1.0-hybrid, gene27925-v1.0-hybrid, gene12923-v1.0-hybrid, gene11372-v1.0-hybrid, gene34863-v1.0-hybrid, gene10672-v1.0-hybrid, gene17420-v1.0-hybrid, gene03341-v1.0-hybrid, gene23057-v1.0-hybrid, gene12561-v1.0-hybrid,
gene01615-v1.0-hybrid, gene16144-v1.0-hybrid, gene18679-v1.0-hybrid, gene29203-v1.0-hybrid, gene19075-v1.0-hybrid, gene19498-v1.0-hybrid, gene14216-v1.0-hybrid, gene20892-v1.0-hybrid, gene21672-v1.0-hybrid, gene00220-v1.0-hybrid, gene19181-v1.0-hybrid, gene12950-v1.0-hybrid, gene25231-v1.0-hybrid, gene22350-v1.0-hybrid, gene34935-v1.0-hybrid, gene15649-v1.0-hybrid, gene30614-v1.0-hybrid, gene19962-v1.0-hybrid, gene16815-v1.0-hybrid, gene17239-v1.0-hybrid, gene03647-v1.0-hybrid, gene21650-v1.0-hybrid, gene14546-v1.0-hybrid, gene18197-v1.0-hybrid, gene05120-v1.0-hybrid,
gene17432-v1.0-hybrid, gene18827-v1.0-hybrid, gene00273-v1.0-hybrid, gene32473-v1.0-hybrid, gene07995-v1.0-hybrid, gene09979-v1.0-hybrid, gene03033-v1.0-hybrid, gene13809-v1.0-hybrid, gene12195-v1.0-hybrid, gene19183-v1.0-hybrid, gene28961-v1.0-hybrid, gene31749-v1.0-hybrid, gene08556-v1.0-hybrid, gene22146-v1.0-hybrid, gene18113-v1.0-hybrid, gene13188-v1.0-hybrid, gene31927-v1.0-hybrid, gene01429-v1.0-hybrid, gene16139-v1.0-hybrid, gene10902-v1.0-hybrid, gene24619-v1.0-hybrid, gene01884-v1.0-hybrid, gene08221-v1.0-hybrid, gene29079-v1.0-hybrid, gene16902-v1.0-hybrid,
gene31522-v1.0-hybrid, gene08115-v1.0-hybrid, gene27066-v1.0-hybrid, gene18503-v1.0-hybrid, gene00794-v1.0-hybrid, gene21671-v1.0-hybrid, gene04549-v1.0-hybrid, gene12375-v1.0-hybrid, gene34715-v1.0-hybrid, gene23774-v1.0-hybrid, gene12643-v1.0-hybrid, gene24046-v1.0-hybrid, gene04401-v1.0-hybrid, gene28483-v1.0-hybrid, gene27337-v1.0-hybrid, gene29956-v1.0-hybrid, gene11035-v1.0-hybrid, gene30562-v1.0-hybrid, gene11276-v1.0-hybrid, gene05334-v1.0-hybrid, gene31449-v1.0-hybrid, gene30888-v1.0-hybrid, gene34695-v1.0-hybrid, gene30533-v1.0-hybrid, gene11164-v1.0-hybrid,
gene28988-v1.0-hybrid, gene25186-v1.0-hybrid, gene10974-v1.0-hybrid, gene21553-v1.0-hybrid, gene12877-v1.0-hybrid, gene22757-v1.0-hybrid, gene16281-v1.0-hybrid, gene33948-v1.0-hybrid
